Organism: Paracoccus solventivorans. Proteins placed by automatic annotation (unreviewed entries).

Other members. Genes: betI (SAMN05444389_103223, A0A1M7FSR0)

Pathway: betaine biosynthesis via choline pathway (amine and polyamine biosynthesis) in Paracoccus solventivorans.
